Organism: Gallibacterium genomosp. 3. Proteins placed by automatic annotation (unreviewed entries).

Sub-pathway: 3-deoxy-D-manno-octulosonate from D-ribulose 5-phosphate
Step 2 of 3: 3-deoxy-8-phosphooctulonate synthase (EC 2.5.1.55). Genes: kdsA (QV01_00970, A0A1A7NW85)
  D-arabinose 5-phosphate + phosphoenolpyruvate + H2O = 3-deoxy-alpha-D-manno-2-octulosonate-8-phosphate + phosphate [RHEA:14053]

Pathway: 3-deoxy-D-manno-octulosonate biosynthesis (carbohydrate biosynthesis) in Gallibacterium genomosp. 3.
